Organism: Spirodela polyrhiza
Source: MapMan bin assignment (PLAZA 5.0)

Genes assigned to this bin (1):
- Spipo7G0036600

MapMan bin: Cell cycle organisation > organelle division > mitochondrion and peroxisome division > mitochondrial fission factor (NETWORK/ELM1)
Identifier: 13.6.2.4
Parent bin: Cell cycle organisation > organelle division > mitochondrion and peroxisome division
